Photosynthesis > photorespiration > glycerate:glycolate transporter
Olea europaea, MapMan bin assignment (PLAZA 5.0)

Identifier: 1.3.8
Parent bin: Photosynthesis > photorespiration

Genes assigned to this bin (2):
- Oeu023967.3
- Oeu042231.1
